Lysine Biosynthesis (SMP0385476)

Organism: Mitsuokella multacida DSM 20544
Category: Metabolite Pathway / Metabolic
Propagated by homology from SMP0000794

Summary:
Lysine is biosynthesized from L-aspartic acid. L-Aspartic acid can be incorporated into the cell through various methods: C4 dicarboxylate/orotate:H+ symporter, glutamate/aspartate:H+ symporter GltP, dicarboxylate transporter, C4 dicarboxylate/C4 monocarboxylate transporter DauA, and glutamate/aspartate ABC transporter. L-Aspartic acid is phosphorylated by an ATP-driven aspartate kinase resulting in ADP and L-aspartyl-4-phosphate. L-Aspartyl-4-phosphate is then dehydrogenated through an NADPH-driven aspartate semialdehyde dehydrogenase resulting in a release of phosphate, NADP, and L-aspartic 4-semialdehyde (involved in methionine biosynthesis). L-Aspartic 4-semialdehyde interacts with a pyruvic acid through a 4-hydroxy-tetrahydrodipicolinate synthase resulting in a release of hydrogen ion, water, and (2S,4S)-4-hydroxy-2,3,4,5-tetrahydrodipicolinate. The latter compound is then reduced by an NADPH-driven 4-hydroxy-tetrahydrodipicolinate reductase resulting in a release of water, NADP, and (S)-2,3,4,5-tetrahydrodipicolinate, This compound interacts with succinyl-CoA and water through a tetrahydrodipicolinate succinylase resulting in a release of coenzyme A and N-succinyl-2-amino-6-ketopimelate. This compound interacts with L-glutamic acid through an N-succinyldiaminopimelate aminotransferase resulting in oxoglutaric acid and N-succinyl-L,L-2,6-diaminopimelate. The latter compound is then desuccinylated by reacting with water through an N-succinyl-L-diaminopimelate desuccinylase resulting in a succinic acid and L,L-diaminopimelate. This compound is then isomerized through a diaminopimelate epimerase resulting in a meso-diaminopimelate (involved in peptidoglycan biosynthesis I). This compound is then decarboxylated by a diaminopimelate decarboxylase resulting in a release of carbon dioxide and L-lysine. L-Lysine is then incorporated into the lysine degradation pathway. Lysine also regulates its own biosynthesis by repressing dihydrodipicolinate synthase and also by repressing lysine-sensitive aspartokinase 3. Diaminopielate is a precursor for lysine as well as other cell wall components. Synthesis of lysine starts by converting L-aspartic acid (L-aspartate) to L-Aspartyl-4-phosphate by aspartate kinase. L-Aspartyl-4-phosphate transforms to form L-aspartic 4-semialdehyde (L-aspartate semialdehyde) by aspartate semialdehyde dehydrogenase with NADPH. L-aspartic 4-semialdehyde can start the metabolic pathway of synthesis of methionine as well as synthesis of threonine. Aspartate kinase can be regulated by its end product: L-Lysine.

Compounds and other labels in the diagram:
(2S,4S)-4-hydroxy-2,3,4,5-tetrahydrodipicolinate; (S)-2,3,4,5-tetrahydrodipicolinate; Adenosine diphosphate; Adenosine triphosphate; Carbon dioxide; Coenzyme A; Hydrogen Ion; L,L-diaminopimelate; L-aspartic 4-semialdehyde; L-Aspartic acid; L-Aspartyl-4-phosphate; L-Glutamic acid; L-Lysine; meso-diaminopimelate; N-Succinyl-2-amino-6-ketopimelate; N-Succinyl-L,L-2,6-diaminopimelate; NADP; NADPH; Oxoglutaric acid; Phosphate; Protein; Pyruvic acid; Succinic acid; Succinyl-CoA; Water

Reactions among these elements:
1. (2S,4S)-4-hydroxy-2,3,4,5-tetrahydrodipicolinate + Hydrogen Ion + NADPH => Water + NADP + (S)-2,3,4,5-tetrahydrodipicolinate; catalysed by  4-hydroxy-tetrahydrodipicolinate reductase, 4-hydroxy-tetrahydrodipicolinate reductase